MapMan bin: Cell cycle organisation > DNA replication > maturation > flap structure-specific endonuclease (FEN1)
Species: Glycine max
Database: MapMan bin assignment (PLAZA 5.0)
Identifier: 13.2.4.2
Parent bin: Cell cycle organisation > DNA replication > maturation

Genes assigned to this bin (2):
- LOC100792878 (flap endonuclease 1-like)
- LOC100808044 (flap endonuclease 1-like)
